Organism: Actinomyces radicidentis. Proteins placed by automatic annotation (unreviewed entries).

Sub-pathway: glycine from L-serine
Step 1 of 1: glycine hydroxymethyltransferase (EC 2.1.2.1). Genes: glyA (AXF14_07810, A0A0X8JES8)
  (6R)-5,10-methylene-5,6,7,8-tetrahydrofolate + glycine + H2O = (6S)-5,6,7,8-tetrahydrofolate + L-serine [RHEA:15481]

Pathway: glycine biosynthesis (amino-acid biosynthesis) in Actinomyces radicidentis.
